ADP-L-glycero-beta-D-manno-heptose biosynthesis in Stagnimonas aquatica

Class: Nucleotide-sugar biosynthesis. Proteins placed by automatic annotation (unreviewed entries).

Sub-pathway: ADP-L-glycero-beta-D-manno-heptose from D-glycero-beta-D-manno-heptose 7-phosphate
Step 3 of 4: D-glycero-beta-D-manno-heptose 1-phosphate adenylyltransferase (EC 2.7.7.70); D-glycero-beta-D-manno-heptose-7-phosphate kinase (EC 2.7.1.167). Genes: hldE (ED208_06905, A0A3N0VHD2)
  D-glycero-beta-D-manno-heptose 1-phosphate + ATP + H(+) = ADP-D-glycero-beta-D-manno-heptose + diphosphate [RHEA:27465]
  D-glycero-beta-D-manno-heptose 7-phosphate + ATP = D-glycero-beta-D-manno-heptose 1,7-bisphosphate + ADP + H(+) [RHEA:27473]
